Zymosterol biosynthesis in Xiphophorus maculatus

Class: Steroid biosynthesis. Proteins placed by automatic annotation (unreviewed entries).

Sub-pathway: zymosterol from lanosterol
Step 5 of 6: 3beta-hydroxysteroid 3-dehydrogenase (EC 1.1.1.270); 17beta-estradiol 17-dehydrogenase (EC 1.1.1.62); 3beta-(or 20alpha)-hydroxysteroid dehydrogenase (EC 1.1.1.210). Genes: HSD17B7 (M4ADP2)
  a 3beta-hydroxysteroid + NADP(+) = a 3-oxosteroid + NADPH + H(+) [RHEA:34787]
  3-dehydro-4alpha-methylzymosterol + NADPH + H(+) = 4alpha-methylzymosterol + NADP(+) [RHEA:36379]
  17beta-estradiol + NADP(+) = estrone + NADPH + H(+) [RHEA:24616]
  zymosterone + NADPH + H(+) = zymosterol + NADP(+) [RHEA:33459]
  4alpha-methyl-5alpha-cholest-8-en-3-one + NADPH + H(+) = 4alpha-methyl-5alpha-cholest-8-en-3beta-ol + NADP(+) [RHEA:46832]
  5alpha-cholest-8-en-3-one + NADPH + H(+) = 5alpha-cholest-8-en-3beta-ol + NADP(+) [RHEA:46852]
  5alpha-androstane-3beta,17beta-diol + NADP(+) = 17beta-hydroxy-5alpha-androstan-3-one + NADPH + H(+) [RHEA:16297]
  4alpha-methyl-5alpha-cholest-7-en-3beta-ol + NADP(+) = 4alpha-methyl-5alpha-cholest-7-en-3-one + NADPH + H(+) [RHEA:18409]
